L-arginine biosynthesis in Tessaracoccus rhinocerotis

Class: Amino-acid biosynthesis. Proteins placed by automatic annotation (unreviewed entries).

Sub-pathway: N(2)-acetyl-L-ornithine from L-glutamate
Step 1 of 4: amino-acid N-acetyltransferase (EC 2.3.1.1); glutamate N-acetyltransferase (EC 2.3.1.35). Genes: argJ (FOJ82_08180, A0A553K2X7)
  L-glutamate + acetyl-CoA = N-acetyl-L-glutamate + CoA + H(+) [RHEA:24292]
  N(2)-acetyl-L-ornithine + L-glutamate = N-acetyl-L-glutamate + L-ornithine [RHEA:15349]
Step 2 of 4: acetylglutamate kinase (EC 2.7.2.8). Genes: argB (FOJ82_08185, A0A553K2Z1)
  N-acetyl-L-glutamate + ATP = N-acetyl-L-glutamyl 5-phosphate + ADP [RHEA:14629]
Step 3 of 4: N-acetyl-gamma-glutamyl-phosphate reductase (EC 1.2.1.38). Genes: argC (FOJ82_08175, A0A553K2X9)
  N-acetyl-L-glutamate 5-semialdehyde + phosphate + NADP(+) = N-acetyl-L-glutamyl 5-phosphate + NADPH + H(+) [RHEA:21588]
Step 4 of 4: acetylornithine transaminase (EC 2.6.1.11). Genes: argD (FOJ82_08190, A0A553K306)
  N(2)-acetyl-L-ornithine + 2-oxoglutarate = N-acetyl-L-glutamate 5-semialdehyde + L-glutamate [RHEA:18049]

Sub-pathway: carbamoyl phosphate from bicarbonate
Step 1 of 1: carbamoyl-phosphate synthase (glutamine-hydrolyzing) (EC 6.3.5.5). Genes: carA (FOJ82_12440, A0A553JY16)
  hydrogencarbonate + L-glutamine + 2 ATP + H2O = carbamoyl phosphate + L-glutamate + 2 ADP + phosphate + 2 H(+) [RHEA:18633]
  L-glutamine + H2O = L-glutamate + NH4(+) [RHEA:15889]
Step 1 of 1: carbamoyl-phosphate synthase (glutamine-hydrolyzing) (EC 6.3.5.5); carbamoyl-phosphate synthase (ammonia) (EC 6.3.4.16). Genes: carB (FOJ82_12435, A0A553JY11)
  hydrogencarbonate + L-glutamine + 2 ATP + H2O = carbamoyl phosphate + L-glutamate + 2 ADP + phosphate + 2 H(+) [RHEA:18633]
  hydrogencarbonate + NH4(+) + 2 ATP = carbamoyl phosphate + 2 ADP + phosphate + 2 H(+) [RHEA:18029]

Sub-pathway: L-arginine from L-ornithine and carbamoyl phosphate
Step 2 of 3: argininosuccinate synthase (EC 6.3.4.5). Genes: argG (FOJ82_10985, A0A553JZA9)
  L-citrulline + L-aspartate + ATP = 2-(N(omega)-L-arginino)succinate + AMP + diphosphate + H(+) [RHEA:10932]
Step 3 of 3: argininosuccinate lyase (EC 4.3.2.1). Genes: argH (FOJ82_08200, A0A553K340)
  2-(N(omega)-L-arginino)succinate = fumarate + L-arginine [RHEA:24020]

Not placed at a step:
Other members. Genes: argR (FOJ82_08195, A0A553K2Y5)
